MapMan bin: Phytohormone action > ethylene > perception and signal transduction > receptor regulatory factor (TRP1)
Species: Spirodela polyrhiza
Database: MapMan bin assignment (PLAZA 5.0)
Identifier: 11.5.2.3
Parent bin: Phytohormone action > ethylene > perception and signal transduction

Genes assigned to this bin (1):
- Spipo6G0028600
